A KEGG organism pathway
Organism: Spirosoma montaniterrae (Prokaryotes > Bacteria > Bacteroidota > Spirosoma)
Derived from the reference map by orthology, which does not show that the pathway is active here.

Reactions
L-Tyrosine => L-Tyrosyl-tRNA(Tyr). ATP + L-Tyrosine + tRNA(Tyr) <=> AMP + Diphosphate + L-Tyrosyl-tRNA(Tyr) (R02918, EC 6.1.1.1). Catalysed by tyrosyl-tRNA synthetase: AWR27_13165.
L-Alanine => L-Alanyl-tRNA. ATP + L-Alanine + tRNA(Ala) <=> AMP + Diphosphate + L-Alanyl-tRNA (R03038, EC 6.1.1.7). Catalysed by alanyl-tRNA synthetase: AWR27_10025.
L-Arginine => L-Arginyl-tRNA(Arg). ATP + L-Arginine + tRNA(Arg) <=> AMP + Diphosphate + L-Arginyl-tRNA(Arg) (R03646, EC 6.1.1.19). Catalysed by arginyl-tRNA synthetase: AWR27_11660.
L-Asparagine => L-Asparaginyl-tRNA(Asn). ATP + L-Asparagine + tRNA(Asn) <=> AMP + Diphosphate + L-Asparaginyl-tRNA(Asn) (R03648, EC 6.1.1.22). Catalysed by asparaginyl-tRNA synthetase: AWR27_06450.
L-Asparaginyl-tRNA(Asn) => L-Aspartyl-tRNA(Asn). L-Asparaginyl-tRNA(Asn) + L-Glutamate + Orthophosphate + ADP <=> L-Aspartyl-tRNA(Asn) + L-Glutamine + ATP + H2O (R04212, EC 6.3.5.6). Catalysed by aspartyl-tRNA(Asn)/glutamyl-tRNA(Gln) amidotransferase subunit A: gatA (AWR27_24660); aspartyl-tRNA(Asn)/glutamyl-tRNA(Gln) amidotransferase subunit B: gatB (AWR27_19690); aspartyl-tRNA(Asn)/glutamyl-tRNA(Gln) amidotransferase subunit C: AWR27_18555.
L-Cysteine => L-Cysteinyl-tRNA(Cys). ATP + L-Cysteine + tRNA(Cys) <=> AMP + Diphosphate + L-Cysteinyl-tRNA(Cys) (R03650, EC 6.1.1.16). Catalysed by cysteinyl-tRNA synthetase: AWR27_20225.
L-Glutamine => Glutaminyl-tRNA. ATP + L-Glutamine + tRNA(Gln) <=> AMP + Diphosphate + Glutaminyl-tRNA (R03652, EC 6.1.1.18). Catalysed by glutaminyl-tRNA synthetase: AWR27_08465.
Glutaminyl-tRNA => L-Glutamyl-tRNA(Gln). Glutaminyl-tRNA + L-Glutamate + Orthophosphate + ADP <=> L-Glutamyl-tRNA(Gln) + L-Glutamine + ATP + H2O (R03905, EC 6.3.5.7). Catalysed by aspartyl-tRNA(Asn)/glutamyl-tRNA(Gln) amidotransferase subunit A: gatA; aspartyl-tRNA(Asn)/glutamyl-tRNA(Gln) amidotransferase subunit B: gatB; aspartyl-tRNA(Asn)/glutamyl-tRNA(Gln) amidotransferase subunit C: AWR27_18555.
Glycine => Glycyl-tRNA(Gly). ATP + Glycine + tRNA(Gly) <=> AMP + Diphosphate + Glycyl-tRNA(Gly) (R03654, EC 6.1.1.14). Catalysed by glycyl-tRNA synthetase: AWR27_02810.
L-Histidine => L-Histidyl-tRNA(His). ATP + L-Histidine + tRNA(His) <=> AMP + Diphosphate + L-Histidyl-tRNA(His) (R03655, EC 6.1.1.21). Catalysed by histidyl-tRNA synthetase: AWR27_07465.
L-Isoleucine => L-Isoleucyl-tRNA(Ile). ATP + L-Isoleucine + tRNA(Ile) <=> AMP + Diphosphate + L-Isoleucyl-tRNA(Ile) (R03656, EC 6.1.1.5). Catalysed by isoleucyl-tRNA synthetase: AWR27_11635.
L-Leucine => L-Leucyl-tRNA. ATP + L-Leucine + tRNA(Leu) <=> AMP + Diphosphate + L-Leucyl-tRNA (R03657, EC 6.1.1.4). Catalysed by leucyl-tRNA synthetase: AWR27_05275.
L-Lysine => L-Lysyl-tRNA. ATP + L-Lysine + tRNA(Lys) <=> AMP + Diphosphate + L-Lysyl-tRNA (R03658, EC 6.1.1.6). Catalysed by lysyl-tRNA synthetase, class II: AWR27_00995.
L-Methionine => L-Methionyl-tRNA. ATP + L-Methionine + tRNA(Met) <=> AMP + Diphosphate + L-Methionyl-tRNA (R03659, EC 6.1.1.10). Catalysed by methionyl-tRNA synthetase: AWR27_10630.
L-Methionyl-tRNA + 10-Formyltetrahydrofolate <=> Tetrahydrofolate + N-Formylmethionyl-tRNA (R03940, EC 2.1.2.9). Catalysed by methionyl-tRNA formyltransferase: AWR27_10230, AWR27_13835.
L-Phenylalanine => L-Phenylalanyl-tRNA(Phe). ATP + L-Phenylalanine + tRNA(Phe) <=> AMP + Diphosphate + L-Phenylalanyl-tRNA(Phe) (R03660, EC 6.1.1.20). Catalysed by phenylalanyl-tRNA synthetase alpha chain: AWR27_05630; phenylalanyl-tRNA synthetase beta chain: AWR27_14075.
L-Proline => L-Prolyl-tRNA(Pro). ATP + L-Proline + tRNA(Pro) <=> AMP + Diphosphate + L-Prolyl-tRNA(Pro) (R03661, EC 6.1.1.15). Catalysed by prolyl-tRNA synthetase: AWR27_08385.
L-Serine => L-Seryl-tRNA(Ser). ATP + L-Serine + tRNA(Ser) <=> AMP + Diphosphate + L-Seryl-tRNA(Ser) (R03662, EC 6.1.1.11). Catalysed by seryl-tRNA synthetase: AWR27_21920.
L-Threonine => L-Threonyl-tRNA(Thr). ATP + L-Threonine + tRNA(Thr) <=> AMP + Diphosphate + L-Threonyl-tRNA(Thr) (R03663, EC 6.1.1.3). Catalysed by threonyl-tRNA synthetase: AWR27_09185.
L-Tryptophan => L-Tryptophanyl-tRNA(Trp). ATP + L-Tryptophan + tRNA(Trp) <=> AMP + Diphosphate + L-Tryptophanyl-tRNA(Trp) (R03664, EC 6.1.1.2). Catalysed by tryptophanyl-tRNA synthetase: AWR27_08260.
L-Glutamate => L-Glutamyl-tRNA(Glu). tRNA(Glu) + L-Glutamate + ATP <=> L-Glutamyl-tRNA(Glu) + Diphosphate + AMP (R05578, EC 6.1.1.17). Catalysed by glutamyl-tRNA synthetase: AWR27_22925.
L-Serine => L-Seryl-tRNA(Sec). ATP + L-Serine + tRNA(Sec) <=> AMP + Diphosphate + L-Seryl-tRNA(Sec) (R08218, EC 6.1.1.11). Catalysed by seryl-tRNA synthetase: AWR27_21920.
L-Seryl-tRNA(Sec) => L-Selenocysteinyl-tRNA(Sec). L-Seryl-tRNA(Sec) + Selenophosphoric acid <=> L-Selenocysteinyl-tRNA(Sec) + Orthophosphate (R08219, EC 2.9.1.1). Catalysed by L-seryl-tRNA(Ser) seleniumtransferase: AWR27_11175.

Other genes on the map
AWR27_12245: tRNA-Ala [K14218]
AWR27_20335: tRNA-Ala [K14218]
AWR27_04265: tRNA-Arg [K14219]
AWR27_04760: tRNA-Arg [K14219]
AWR27_17895: tRNA-Arg [K14219]
AWR27_24255: tRNA-Arg [K14219]
AWR27_00845: tRNA-Asn [K14220]
AWR27_02990: tRNA-Asp [K14221]
AWR27_23925: tRNA-Cys [K14222]
AWR27_19290: tRNA-Gln [K14223]
AWR27_12805: tRNA-Glu [K14224]
AWR27_17815: tRNA-Gly [K14225]
AWR27_21320: tRNA-Gly [K14225]
AWR27_23695: tRNA-Gly [K14225]
AWR27_21695: tRNA-His [K14226]
AWR27_20340: tRNA-Ile [K14227]
AWR27_02765: tRNA-Leu [K14228]
AWR27_06180: tRNA-Leu [K14228]
AWR27_06565: tRNA-Leu [K14228]
AWR27_21765: tRNA-Leu [K14228]
AWR27_02775: tRNA-Lys [K14229]
AWR27_08420: tRNA-Lys [K14229]
AWR27_07920: tRNA-Met [K14230]
AWR27_15310: tRNA-Met [K14230]
AWR27_20175: tRNA-Phe [K14231]
AWR27_04260: tRNA-Pro [K14232]
AWR27_18760: tRNA-Pro [K14232]
AWR27_20465: tRNA-Pro [K14232]
AWR27_04255: tRNA-Ser [K14233]
AWR27_05445: tRNA-Ser [K14233]
AWR27_06880: tRNA-Ser [K14233]
AWR27_06885: tRNA-Ser [K14233]
AWR27_06460: tRNA-Thr [K14234]
AWR27_21325: tRNA-Thr [K14234]
AWR27_22470: tRNA-Thr [K14234]
AWR27_21335: tRNA-Trp [K14235]
AWR27_21315: tRNA-Tyr [K14236]
AWR27_00805: tRNA-Val [K14237]
AWR27_06975: tRNA-Val [K14237]

This pathway is Aminoacyl-tRNA biosynthesis - Spirosoma montaniterrae.
KEGG pathway smon00970
Class: Genetic Information Processing > Translation
